Inorganic nutrients metabolism

Organism: Malus domestica
Source: Plant Reactome R-MDO-5368291; GO: metabolic process (GO:0008152)

Inferred computationally, by protein orthology, from the curated rice pathway; names of forms and residue numbers follow that pathway's proteins.

Parent pathway: Metabolism and regulation
Child pathways:
- Ammonia assimilation cycle
- Cyanate degradation
- Nitrate assimilation
- Sulfate activation for sulfonation
- Thiosulfate disproportionation III (rhodanese)
- Response to iron deficiency

Genes (sub-pathways included) (42): LOC103401883, LOC103409146, LOC103412497, LOC103414194, LOC103417448, LOC103421479, LOC103421902, LOC103425668, LOC103426242, LOC103428417, LOC103430865, LOC103433868, LOC103435398, LOC103436552, LOC103437026, LOC103437421, LOC103440334, LOC103443818, LOC103444222, LOC103444995, LOC103445864, LOC103449532, LOC103450392, LOC103452560, LOC103453050, LOC114824124, MD02G0223100, MD04G0074900, MD05G0191900, MD07G0242600, MD07G0247700, MD08G0142600, MD08G0162400, MD09G0249900, MD10G0018000, MD10G0018300, MD12G0087300, MD13G0081100, MD14G0076500, MD14G0137500, MD16G0083000, MD17G0030100